# DNA damage response > photoreactivation

Organism: Chenopodium quinoa
Source: MapMan bin assignment (PLAZA 5.0)

DNA damage response > photoreactivation > 6-4-type photolyase (UVR3) (2):
AUR62016390, LOC110698696

DNA damage response > photoreactivation > class II photolyase (PHR1) (2):
AUR62010516, LOC110702591

Identifier: 14.9
Parent bin: DNA damage response
Child terms with annotated genes: DNA damage response > photoreactivation > 6-4-type photolyase (UVR3) (2); DNA damage response > photoreactivation > class II photolyase (PHR1) (2)
